Glycine, serine, alanine, and threonine metabolism in Psychroserpens burtonensis DSM 12212
Subsystem of EMBL GEMs Psychroserpens burtonensis DSM 12212, a genome-scale metabolic model of Psychroserpens burtonensis DSM 12212. It holds 3 reactions and 2 genes.
The model file names no subsystems; reactions are grouped by the subsystem or pathway that their identifiers have in BiGG, VMH, KEGG or MetaCyc, so a group may be only a fragment of its pathway.

1. Glycine C acetyltransferase  irreversible, EC 2.3.1.37
   L-2-Amino-3-oxobutanoate + Coenzyme A => Acetyl-CoA + Glycine  (cytosol)
   Genes: WP_028871947.1

2. L-allo-Threonine Aldolase, EC 4.1.2.5
   L-Allo-threonine => Acetaldehyde + Glycine  (cytosol)
   Genes: WP_028871801.1

3. Threonine aldolase, EC 4.1.2.5
   L-Threonine => Acetaldehyde + Glycine  (cytosol)
   Genes: WP_028871801.1